Organism: Theobroma cacao
Source: CocoaCyc enzyme list, placed on PMN pathways by enzyme name (computationally predicted pathway/genome database)

Reaction steps:
1. UDP-α-D-glucose + 2-cis-abscisate => β-D-glucopyranosyl abscisate + UDP (EC 2.4.1.263)
   enzyme: abscisic acid glucosyltransferase, encoded by Thecc.02G104100, Thecc.01G064000
   follows step 2
2. β-D-glucopyranosyl abscisate + H2O => 2-cis-abscisate + D-glucopyranose + H+ (EC 3.2.1.175)
   no enzyme is linked to this step in the database

Genes (2): Thecc.02G104100, Thecc.01G064000

This is the pathway abscisic acid degradation by glucosylation

Identifier: PWY-5272
Synonyms: abscisic acid inactivation; abscisic acid degradation II; ABA conjugation pathway; abscisic acid conjugation pathway
Pathway class: Abscisic Acid Degradation; Metabolite Interconversion
Linked pathways: 2-cis-abscisate -> abscisic acid biosynthesis
Expected taxonomic range: Embryophyta
Evidence in the reference record: author statement, experimental
References: PMID 15862093, 12114582

Summary (from the reference record of this pathway):
General Information: The plant hormone abscisic acid (ABA) is involved in the regulation of several crucial physiological and developmental processes in plants, as well as in the adaptative responses to environmental stresses. The regulation of these processes hinges on the size of the bioactive ABA pool. This pool is thought to be maintained through a finely tuned equilibrium between ABA biosynthesis and catabolism. Among the ABA catabolic pathways, the 8'-hydroxylation pathway leading to the formation of phaseic acid (PA) appears to be the major regulation point. Another important ABA catabolic route operates through the conjugation of ABA (or its hydroxylated derivatives such as PA) with glucose. One of the most widespread conjugates is β-D-glucopyranosyl abscisate (ABA-GE) [PMID 16662451]. ABA conjugates are thought to be physiologically inactive and to accumulate in vacuoles as the plant matures [PMID 16664479]. Recently, however, ABA-GE was postulated to be involved in the long-distance transport of ABA through the vascular system [PMID 11741037]. About this pathway: The glucosylation of ABA to form ABA-GE has been shown to be catalyzed by a number of glucosyltransferases from Adzuki bean and Arabidopsis thaliana [PMID 12114582]. These enzymes require UDP-glucose as substrate for the reaction. They tend to be able to use a variety of substrates such as indole-3-acetate or trans-cinnamate. The existence of a β-glucosidase able to catalyze the release of ABA from ABA-GE has been reported in crude extracts of barley leaves, more specifically in the intercellular washing fluid [PMID 10948220].
